Pathway: Thiamine metabolism - Methylomonas koyamae
KEGG pathway mko00730
Organism: Methylomonas koyamae (Prokaryotes > Bacteria > other Gammaproteobacteria > Methylomonas)
Derived from the reference map by orthology, which does not show that the pathway is active here.
Class: Metabolism > Metabolism of cofactors and vitamins

## Thiamine biosynthesis, prokaryotes, AIR (+ DXP/glycine) => TMP/TPP (module M00895, partly present)
1) Sulfur-carrier protein => Adenylyl-[sulfur-carrier protein]. Reaction R07459. No gene is listed for this step.
2) Adenylyl-[sulfur-carrier protein] => Thiocarboxy-[sulfur-carrier protein]. Reaction R07461. No gene is listed for this step.
3) New starting compound: Glycine => Iminoglycine. Glycine + Oxygen <=> Iminoglycine + Hydrogen peroxide (R07463, EC 1.4.3.19). Catalysed by glycine oxidase: MKLM6_0586.
4) 1-Deoxy-D-xylulose 5-phosphate + Iminoglycine + Thiocarboxy-[sulfur-carrier protein] => 2-[(2R,5Z)-2-Carboxy-4-methylthiazol-5(2H)-ylidene]ethyl phosphate. 1-Deoxy-D-xylulose 5-phosphate + Iminoglycine + Thiocarboxy-[sulfur-carrier protein] <=> 2-[(2R,5Z)-2-Carboxy-4-methylthiazol-5(2H)-ylidene]ethyl phosphate + Sulfur-carrier protein + 2 H2O (R10247, EC 2.8.1.10). Catalysed by thiazole synthase: MKLM6_0284.
5) 2-[(2R,5Z)-2-Carboxy-4-methylthiazol-5(2H)-ylidene]ethyl phosphate => 2-(2-Carboxy-4-methylthiazol-5-yl)ethyl phosphate. Reaction R09977. No gene is listed for this step.
6) New starting compound: Aminoimidazole ribotide => 4-Amino-2-methyl-5-(phosphooxymethyl)pyrimidine. Aminoimidazole ribotide + S-Adenosyl-L-methionine <=> 4-Amino-2-methyl-5-(phosphooxymethyl)pyrimidine + 5'-Deoxyadenosine + L-Methionine + Formate + CO (R03472, EC 4.1.99.17). Catalysed by phosphomethylpyrimidine synthase: MKLM6_0198.
7) 4-Amino-2-methyl-5-(phosphooxymethyl)pyrimidine => 4-Amino-5-hydroxymethyl-2-methylpyrimidine diphosphate. ATP + 4-Amino-2-methyl-5-(phosphooxymethyl)pyrimidine <=> ADP + 4-Amino-5-hydroxymethyl-2-methylpyrimidine diphosphate (R04509, EC 2.7.4.7). Catalysed by hydroxymethylpyrimidine/phosphomethylpyrimidine kinase: MKLM6_2526.
8) 4-Amino-5-hydroxymethyl-2-methylpyrimidine diphosphate + 2-(2-Carboxy-4-methylthiazol-5-yl)ethyl phosphate => Thiamin monophosphate. 4-Amino-5-hydroxymethyl-2-methylpyrimidine diphosphate + 2-(2-Carboxy-4-methylthiazol-5-yl)ethyl phosphate <=> Thiamin monophosphate + Diphosphate + CO2 (R10712, EC 2.5.1.3). Catalysed by thiamine-phosphate pyrophosphorylase: MKLM6_2527.
9) Thiamin monophosphate => Thiamin diphosphate. ATP + Thiamin monophosphate <=> ADP + Thiamin diphosphate (R00617, EC 2.7.4.16). Catalysed by thiamine-monophosphate kinase: MKLM6_2476.

## Thiamine salvage pathway, HMP/HET => TMP (module M00899, partly present)
1) 5-(2-Hydroxyethyl)-4-methylthiazole => 4-Methyl-5-(2-phosphooxyethyl)thiazole. Reaction R04448. No gene is listed for this step.
2) New starting compound: 4-Amino-5-hydroxymethyl-2-methylpyrimidine => 4-Amino-2-methyl-5-(phosphooxymethyl)pyrimidine. ATP + 4-Amino-5-hydroxymethyl-2-methylpyrimidine <=> ADP + 4-Amino-2-methyl-5-(phosphooxymethyl)pyrimidine (R03471, EC 2.7.1.49). Catalysed by hydroxymethylpyrimidine/phosphomethylpyrimidine kinase: MKLM6_2526.
3) 4-Amino-2-methyl-5-(phosphooxymethyl)pyrimidine => 4-Amino-5-hydroxymethyl-2-methylpyrimidine diphosphate. Reaction R04509 (MKLM6_2526), as in step 7 of module M00895.
4) 4-Amino-5-hydroxymethyl-2-methylpyrimidine diphosphate + 4-Methyl-5-(2-phosphooxyethyl)thiazole => Thiamin monophosphate. 4-Amino-5-hydroxymethyl-2-methylpyrimidine diphosphate + 4-Methyl-5-(2-phosphooxyethyl)thiazole <=> Diphosphate + Thiamin monophosphate (R03223, EC 2.5.1.3). Catalysed by thiamine-phosphate pyrophosphorylase: MKLM6_2527.

## Further reactions
  Thiamin monophosphate => Thiamine. Thiamin monophosphate + H2O <=> Thiamine + Orthophosphate (R02135, EC 3.1.3.1). Catalysed by alkaline phosphatase: MKLM6_3454.
  Thiamin diphosphate => Thiamin triphosphate. Thiamin diphosphate + ADP <=> Thiamin triphosphate + AMP (R11319, EC 2.7.4.3). Catalysed by adenylate kinase: MKLM6_0745.
  D-Glyceraldehyde 3-phosphate + Pyruvate => 1-Deoxy-D-xylulose 5-phosphate. Pyruvate + D-Glyceraldehyde 3-phosphate <=> 1-Deoxy-D-xylulose 5-phosphate + CO2 (R05636, EC 2.2.1.7). Catalysed by 1-deoxy-D-xylulose-5-phosphate synthase: MKLM6_1245, MKLM6_1256.
  [Enzyme]-cysteine + L-Cysteine => [Enzyme]-S-sulfanylcysteine. [Enzyme]-cysteine + L-Cysteine <=> [Enzyme]-S-sulfanylcysteine + L-Alanine (R07460, EC 2.8.1.7). Catalysed by cysteine desulfurase: MKLM6_3238, MKLM6_3507.

## Other genes on the map
  MKLM6_3831: ribosome small subunit-dependent GTPase
